Organism: Sulfitobacter undariae. Proteins placed by automatic annotation (unreviewed entries).

Sub-pathway: phenylpyruvate from prephenate
Step 1 of 1: prephenate dehydratase (EC 4.2.1.51). Genes: GGR95_000194 (A0A7W6E0N2)
  prephenate + H(+) = 3-phenylpyruvate + CO2 + H2O [RHEA:21648]

Pathway: L-phenylalanine biosynthesis (amino-acid biosynthesis) in Sulfitobacter undariae.
